LPS O-antigen biosynthesis in Pseudomonas fluvialis

Class: Bacterial outer membrane biogenesis. Proteins placed by automatic annotation (unreviewed entries).

Member: dTDP-4-dehydrorhamnose reductase (EC 1.1.1.133). Genes: HNP49_002688 (A0A7X0BW06), HNP49_002874 (A0A7X0ESL7), HNP49_001964 (A0A7X0EUQ1)
  dTDP-beta-L-rhamnose + NADP(+) = dTDP-4-dehydro-beta-L-rhamnose + NADPH + H(+) [RHEA:21796]
